One subsystem of YL32 (AGStecher/OMM12-Resource), a genome-scale metabolic model of Enterocloster clostridioformis: 7 reactions and 3 genes.

1. L-Cysteine hydrogen-sulfide-lyase (deaminating; pyruvate-forming), EC 4.4.1.1, 4.2.1.15
   H2O + L-Cysteine => H+ + Pyruvate + NH3 + H2S  (cytosol)
   Genes: QQQ98225_1 or QQR00340_1 or QQR01681_1

2. L-Cystine L-Cysteine-lyase (deaminating), EC 4.4.1.1, 4.2.1.15
   H2O + L-Cystine <=> Pyruvate + NH3 + Thiocysteine  (cytosol)
   Genes: QQQ98225_1 or QQR00340_1 or QQR01681_1

3. Cystathionine L-homocysteine-lyase (deaminating), EC 4.4.1.13, 4.4.1.6, 4.4.1.8
   H2O + Cystathionine => Pyruvate + NH3 + Homocysteine  (cytosol)
   Genes: QQQ98225_1

4. Selenocystathionine L-homocysteine-lyase (deaminating), EC 4.4.1.13, 4.4.1.6, 4.4.1.8
   H2O + Selenocystathionine => Pyruvate + NH3 + Selenohomocysteine  (cytosol)
   Genes: QQQ98225_1

5. S-Alkyl-L-cysteine alkylthiol-lyase (deaminating), EC 4.4.1.13, 4.4.1.6, 4.4.1.8
   H2O + H+ + S-Alkyl-L-cysteine => Pyruvate + NH3 + Alkyl thiol  (cytosol)
   Genes: QQQ98225_1

6. RS-CH2-CH(NH3+)COO- thiol-lyase (deaminating), EC 4.4.1.13, 4.4.1.6, 4.4.1.8
   H2O + H+ + S-Aryl-L-cysteine => Pyruvate + NH3 + RSH  (cytosol)
   Genes: QQQ98225_1

7. L-cystathionine L-homocysteine-lyase (deaminating; pyruvate-forming), EC 4.4.1.13, 4.4.1.6, 4.4.1.8
   H2O + (2R)-2-azaniumyl-4-{[(2R)-2-azaniumyl-2-carboxylatoethyl]sulfanyl}butanoate => Pyruvate + NH3 + Homocysteine  (cytosol)
   Genes: QQQ98225_1

Subsystem: glucosinolate biosynthesis from tetrahomomethionine